Valine biosynthesis

Organism: Vigna unguiculata
Source: Plant Reactome R-VUN-1119600; GO: L-valine biosynthetic process (GO:0009099)

Inferred computationally, by protein orthology, from the curated rice pathway; names of forms and residue numbers follow that pathway's proteins.

Parent pathway: Amino acid biosynthesis

Steps in order:

Step 1: acetolactate synthase
Reaction: 2 PYR -> 2-acetolactate + CO2
Takes place in: cytosol
Enzyme or catalyst: acetolactate synthase, acetolactate synthase activity (EC 2.2.1.6)
Where:
  PYR = pyruvate
  2-acetolactate = (2S)-2-hydroxy-2-methyl-3-oxobutanoic acid
  acetolactate synthase = any of Vigun03g087400.v1.2, Homologues of Indole-3-pyruvic acid decarboxylase (LOC_OS07G49250.1), Vigun08g138200.v1.2, Homologues of tartronate-semialdehyde synthase
  Homologues of Indole-3-pyruvic acid decarboxylase (LOC_OS07G49250.1) = any of Vigun05g097900.v1.2, Vigun06g220600.v1.2, Vigun10g083800.v1.2
  Homologues of tartronate-semialdehyde synthase = any of Vigun05g097900.v1.2, Vigun06g220600.v1.2, Vigun10g083800.v1.2
Leads to: step 2

Step 2: ketol-acid reductoisomerase
Reaction: 2-acetolactate + NADPH + H+ -> 2,3-dihydroxy-isovalerate + NADP+
Takes place in: cytosol
Enzyme or catalyst: Homologues of ketol-acid reductoisomerase (LOC_OS05G49800.1), ketol-acid reductoisomerase activity (EC 1.1.1.86)
Where:
  2,3-dihydroxy-isovalerate = (R)-2,3-dihydroxy-3-methylbutanoic acid
  Homologues of ketol-acid reductoisomerase (LOC_OS05G49800.1) = any of Vigun05g209200.v1.2, Vigun11g092500.v1.2
Leads to: step 3

Step 3: dihydroxy-acid dehydratase
Reaction: 2,3-dihydroxy-isovalerate -> H2O + KIV
Takes place in: cytosol
Enzyme or catalyst: Vigun06g165200.v1.2, dihydroxy-acid dehydratase activity (EC 4.2.1.9)
Where:
  KIV = 3-methyl-2-oxobutanoate
Leads to: step 4
Leads on, in another pathway, to: 2-isopropylmalate synthase (in Leucine biosynthesis); Branched-chain amino acid aminotransferase (in Pantothenate biosynthesis I)

Step 4: branched-chain amino acid aminotransferase - reverse
Reaction: L-Glu + KIV -> L-Val + 2OG
Takes place in: cytosol
Where:
  L-Glu = L-glutamate(1-)
  L-Val = L-valine zwitterion
  2OG = 2-oxoglutarate(2-)

Members (8): Vigun03g087400.v1.2, Vigun05g097900.v1.2, Vigun05g209200.v1.2, Vigun06g165200.v1.2, Vigun06g220600.v1.2, Vigun08g138200.v1.2, Vigun10g083800.v1.2, Vigun11g092500.v1.2